One subsystem of Gut microbiome atlas model msp_0665, a genome-scale metabolic model of Clostridiales Family XIII bacterium CIM:MAG 1057 (metagenomic species pangenome msp_0665): 3 reactions.
The model file names no subsystems; reactions are grouped by the subsystem or pathway that their identifiers have in BiGG, VMH, KEGG or MetaCyc, so a group may be only a fragment of its pathway.

- NADPH + H+ + Acetoacetyl-CoA → NADP + (S)-3-Hydroxybutyryl-CoA in the cytosol. (S)-3-Hydroxybutanoyl-CoA:NADP+ oxidoreductase (EC 1.1.1.157), no gene assigned.
- Succinyl-CoA + 3-Oxoadipate ⇌ Succinate + 3-Oxoadipyl-CoA in the cytosol. Succinyl-CoA:3-oxoadipate CoA-transferase (EC 2.8.3.6), no gene assigned.
- H+ + 4-Carboxymuconolactone ⇌ CO2 + 3-oxoadipate-enol-lactone in the cytosol. 4-Carboxymuconolactone carboxy-lyase (EC 4.1.1.44), no gene assigned.

Subsystem: Benzoate degradation